Myo-inositol degradation into D-glucuronate in Pycnococcus provasolii

Class: Polyol metabolism. Proteins placed by automatic annotation (unreviewed entries).

Sub-pathway: D-glucuronate from myo-inositol
Step 1 of 1: inositol oxygenase (EC 1.13.99.1). Genes: PPROV_000755100 (A0A830HNR8)
  myo-inositol + O2 = D-glucuronate + H2O + H(+) [RHEA:23696]
